DEFA6
Organism: Homo sapiens
Evidence: text mining, prediction, high-throughput screens or automatic expansion of pathway diagrams; not curated as such by hand
Identifier: Q01524
Protein name: Defensin-6

Text-mined or predicted regulation:
Transcription factors without a cited paper, each regulates transcription of DEFA6: CTCF, ESR1, FOXA1, GATA3 [PAZAR, DoRothEA confidence D]